Organism: Phocaeicola salanitronis DSM 18170. Proteins placed by automatic annotation (unreviewed entries).

Sub-pathway: glycine from L-serine
Step 1 of 1: glycine hydroxymethyltransferase (EC 2.1.2.1). Genes: glyA (Bacsa_0670, F0R109)
  (6R)-5,10-methylene-5,6,7,8-tetrahydrofolate + glycine + H2O = (6S)-5,6,7,8-tetrahydrofolate + L-serine [RHEA:15481]

Pathway: glycine biosynthesis (amino-acid biosynthesis) in Phocaeicola salanitronis DSM 18170.
